Pathway: Oxidative phosphorylation - Gottfriedia acidiceleris
KEGG pathway gaj00190
Organism: Gottfriedia acidiceleris (Prokaryotes > Bacteria > Bacilli > Gottfriedia)
The steps and any description are KEGG's general ones. This genome's genes are matched to them by orthology.
Class: Metabolism > Energy metabolism

[Reactions]
* Succinate + Quinone => Fumarate + Hydroquinone. Quinone + Succinate <=> Hydroquinone + Fumarate (R02164, EC 1.3.5.1). Catalysed by succinate dehydrogenase flavoprotein subunit: sdhA (MY490_04950); succinate dehydrogenase iron-sulfur subunit: sdhB (MY490_04955); succinate dehydrogenase cytochrome b subunit: MY490_04945.
* Ubiquinone + NADH + H+ => Ubiquinol + NAD+. Ubiquinone + NADH + H+ + 4 H+ <=> Ubiquinol + NAD+ + 4 H+ (R11945, EC 7.1.1.2). Catalysed by NADH-quinone oxidoreductase subunit A: MY490_21155; NADH-quinone oxidoreductase subunit B: MY490_21150; NADH-quinone oxidoreductase subunit C: MY490_21145; NADH-quinone oxidoreductase subunit D: MY490_21140; NADH-quinone oxidoreductase subunit H: nuoH (MY490_21135); NADH-quinone oxidoreductase subunit I: nuoI (MY490_21130); NADH-quinone oxidoreductase subunit J: MY490_21125; NADH-quinone oxidoreductase subunit K: nuoK (MY490_21120); NADH-quinone oxidoreductase subunit L: nuoL (MY490_21115); NADH-quinone oxidoreductase subunit M: MY490_21110; NADH-quinone oxidoreductase subunit N: nuoN (MY490_21105).

[Other genes on the map]
* MY490_19335: NAD(P)/FAD-dependent oxidoreductase [K03885; EC 1.6.5.9]
* MY490_09120: ubiquinol-cytochrome c reductase iron-sulfur subunit [K03886; EC 7.1.1.8]
* MY490_09125: cytochrome b6 [K03887; EC 7.1.1.8]
* MY490_09130: c-type cytochrome [K03888; EC 7.1.1.8]
* cyoE (MY490_15365): heme o synthase [K02257; EC 2.5.1.141]
* ctaF (MY490_15345): cytochrome c oxidase subunit IVB [K02277; EC 7.1.1.9]
* MY490_15350: cytochrome (ubi)quinol oxidase subunit III [K02276; EC 7.1.1.9]
* MY490_10825: b(o/a)3-type cytochrome-c oxidase subunit 1 [K02274; EC 7.1.1.9]
* ctaD (MY490_15355): cytochrome c oxidase subunit I [K02274; EC 7.1.1.9]
* MY490_10830: cytochrome c oxidase subunit II [K02275; EC 7.1.1.9]
* coxB (MY490_15360): cytochrome c oxidase subunit II [K02275; EC 7.1.1.9]
* MY490_15370: heme A synthase [K02259; EC 1.17.99.9]
* qoxD (MY490_15990): cytochrome aa3 quinol oxidase subunit IV [K02829; EC 7.1.1.5]
* MY490_15995: cytochrome c oxidase subunit 3 [K02828; EC 7.1.1.5]
* qoxB (MY490_16000): cytochrome aa3 quinol oxidase subunit I [K02827; EC 7.1.1.5]
* qoxA (MY490_16005): cytochrome aa3 quinol oxidase subunit II [K02826; EC 7.1.1.5]
* MY490_02075: cytochrome ubiquinol oxidase subunit I [K00425; EC 7.1.1.7]
* MY490_19945: cytochrome ubiquinol oxidase subunit I [K00425; EC 7.1.1.7]
* MY490_02080: cytochrome d ubiquinol oxidase subunit II [K00426; EC 7.1.1.7]
* MY490_15535: cytochrome d ubiquinol oxidase subunit II [K00426; EC 7.1.1.7]
* cydB (MY490_19940): cytochrome d ubiquinol oxidase subunit II [K00426; EC 7.1.1.7]
* atpA (MY490_21190): F0F1 ATP synthase subunit alpha [K02111; EC 7.1.2.2, 7.2.2.1]
* MY490_10380: hypothetical protein [K02112; EC 7.1.2.2, 7.2.2.1]
* atpD (MY490_21180): F0F1 ATP synthase subunit beta [K02112; EC 7.1.2.2, 7.2.2.1]
* MY490_21185: F0F1 ATP synthase subunit gamma [K02115]
* MY490_21195: F0F1 ATP synthase subunit delta [K02113]
* MY490_21175: F0F1 ATP synthase subunit epsilon [K02114]
* atpB (MY490_21210): F0F1 ATP synthase subunit A [K02108]
* atpF (MY490_21200): F0F1 ATP synthase subunit B [K02109]
* atpE (MY490_21205): F0F1 ATP synthase subunit C [K02110]
* MY490_11630: manganese-dependent inorganic pyrophosphatase [K15986; EC 3.6.1.1]
* ppaX (MY490_20205): pyrophosphatase PpaX [K06019; EC 3.6.1.1]

[Modules complete in this genome]
* Cytochrome bc1 complex respiratory unit (M00151)
* Cytochrome c oxidase, prokaryotes (M00155)
* Cytochrome aa3-600 menaquinol oxidase (M00416)
* F-type ATPase, prokaryotes and chloroplasts (M00157)
